AGORA2 Christensenella timonensis DSM 102800: Pyruvate metabolism
Organism: Christensenella timonensis DSM 102800
21 reactions and 52 genes.

1. aldehyde dehydrogenase (aminoacetaldehyde, nad[c]) (AACGLYDH), EC 1.2.1.3
   Aminoacetaldehyde + H2O + NAD+ <=> Glycine + 2 H+ + NADH  (cytosol)
   Genes: BN6471_RS12365 or BN6471_RS07340 or BN6471_RS00125

2. acetaldehyde dehydrogenase (acetylating) (ACALD), EC 1.2.1.10
   Acetaldehyde + CoA + NAD+ <=> Acetyl-CoA + H+ + NADH  (cytosol)
   Genes: (BN6471_RS02960 or BN6471_RS10510) or (BN6471_RS00905 or BN6471_RS06575 or BN6471_RS07360 or BN6471_RS02960 or BN6471_RS04830 or BN6471_RS03235 or BN6471_RS10510)

3. Acetyl-CoA:carbon-dioxide ligase (ADP-forming) (ACCOACL), EC 6.4.1.2
   Acetyl-CoA + Carboxybiotin-carboxyl-carrier protein => Holocarboxylase (biotin covalent bound to Lys residue of apoC) + Malonyl-CoA  (cytosol)
   Genes: (BN6471_RS05230 or BN6471_RS09415) and (BN6471_RS05235 or BN6471_RS09415)

4. Pyruvate-flavodoxin oxidoreductase (EC 1.2.7.-) (POR4), EC 1.2.7.1
   Acetyl-CoA + CO2 + Reduced ferredoxin <=> CoA + Oxidized ferredoxin + H+ + Pyruvate  (cytosol)
   Genes: BN6471_RS03845

5. 2-aceto-2-hydroxybutanoate synthase (ACHBS), EC 2.2.1.6
   2-Oxobutanoate + H+ + Pyruvate => (S)-2-Aceto-2-hydroxybutanoate + CO2  (cytosol)
   Genes: BN6471_RS03775 or BN6471_RS03780

6. D-Lactate Dehydrogenase (LDH_D), EC 1.1.1.28
   D-lactate + NAD+ <=> H+ + NADH + Pyruvate  (cytosol)
   Genes: BN6471_RS05170

7. pyruvate dehydrogenase (PDH), EC 1.2.1, 1.2.1.51, 1.2.4.1
   CoA + NAD+ + Pyruvate => Acetyl-CoA + CO2 + NADH  (cytosol)
   Genes: BN6471_RS01650 or (BN6471_RS06015 or BN6471_RS04685) or BN6471_RS04905 or (BN6471_RS01655 or BN6471_RS04680 or BN6471_RS06010)

8. phosphotransacetylase (PTAr), EC 2.3.1.8
   Acetyl-CoA + phosphate <=> Acetyl phosphate + CoA  (cytosol)
   Genes: BN6471_RS09595

9. acetate kinase (ACKr), EC 2.7.2.1
   Acetate + ATP <=> Acetyl phosphate + ADP  (cytosol)
   Genes: BN6471_RS09590

10. acylphosphatase (2) (ACYP_2), EC 3.6.1.7
   Acetyl phosphate + H2O => Acetate + H+ + phosphate  (cytosol)
   Genes: BN6471_RS11950

11. pyruvate formate lyase (PFL), EC 2.3.1.54
   CoA + Pyruvate => Acetyl-CoA + Formate  (cytosol)
   Genes: BN6471_RS05965 or BN6471_RS10385 or BN6471_RS00985 or BN6471_RS00955 or BN6471_RS01030 or BN6471_RS00670 or BN6471_RS06715 or BN6471_RS11705 or BN6471_RS05955 or BN6471_RS01015 or BN6471_RS10175 or BN6471_RS02190 or BN6471_RS00215 or BN6471_RS02240 or BN6471_RS02155 or BN6471_RS06690

12. alcohol dehydrogenase (glycerol) (ALCD19), EC 1.1.1.1
   D-Glyceraldehyde + H+ + NADH <=> Glycerol + NAD+  (cytosol)
   Genes: BN6471_RS00905 or BN6471_RS06575 or BN6471_RS04830 or BN6471_RS07360 or BN6471_RS02960 or BN6471_RS03235 or BN6471_RS10510

13. alcohol dehydrogenase (butanol) (ALCD4), EC 1.1.1.-
   butanol + NAD+ <=> Butanal + H+ + NADH  (cytosol)
   Genes: BN6471_RS10165 or BN6471_RS02605 or BN6471_RS05885

14. alcohol dehydrogenase Propanal (ALCDPPAL)
   H+ + NADH + Propanal <=> NAD+ + 1-Propanol  (cytosol)
   Genes: BN6471_RS06575 or BN6471_RS00905 or BN6471_RS10510 or BN6471_RS03235 or BN6471_RS07360 or BN6471_RS02960 or BN6471_RS04830

15. Aldose Reductase (Methylglyoxal) (ALR2), EC 1.1.1.-
   H+ + methylglyoxal + NADPH => hydroxyacetone + NADP+  (cytosol)
   Genes: BN6471_RS10165 or BN6471_RS02605 or BN6471_RS05885

16. Dihydroxyacetone phosphotransferase (DHAPT), EC 2.7.1.121
   glycerone + Phosphoenolpyruvate => Dihydroxyacetone phosphate + Pyruvate  (cytosol)
   Genes: BN6471_RS02970 or BN6471_RS02975

17. D-lactate dehydrogenase (LDH_D2), EC 1.1.2.4
   D-lactate + Ubiquinone-8 => Pyruvate + Ubiquinol-8  (cytosol)
   Genes: BN6471_RS05170

18. Lactoylglutathione Lyase (LGTHL), EC 4.4.1.5
   Reduced glutathione + methylglyoxal => (R)-S-lactoylglutathionate(1-)  (cytosol)
   Genes: BN6471_RS03015

19. L-Lactate dehydrogenase (ubiquinone) (L_LACD2), EC 1.1.2.3
   L-lactate + Ubiquinone-8 => Pyruvate + Ubiquinol-8  (cytosol)
   Genes: BN6471_RS09340 or BN6471_RS10470

20. L-Lactate dehydrogenase (menaquinone) (L_LACD3), EC 1.1.2.3
   L-lactate + Menaquinone 8 => Menaquinol 8 + Pyruvate  (cytosol)
   Genes: BN6471_RS10470 or BN6471_RS09340

21. Malic Enzyme (NADP) (ME2), EC 1.1.1.40
   L-malate + NADP+ => CO2 + NADPH + Pyruvate  (cytosol)
   Genes: BN6471_RS09335